Organism: Talaromyces rugulosus. Proteins placed by automatic annotation (unreviewed entries).

Other members. Genes: TRUGW13939_01822 (A0A7H8QNH2), TRUGW13939_04787 (A0A7H8QUL4), TRUGW13939_08332 (A0A7H8R6H5)

Pathway: sphingolipid metabolism (lipid metabolism) in Talaromyces rugulosus.
